Glycerophospholipid metabolism - Sulfuriroseicoccus oceanibius
KEGG pathway soa00564
Organism: Sulfuriroseicoccus oceanibius (Prokaryotes > Bacteria > Verrucomicrobiota > Sulfuriroseicoccus)
Derived from the reference map by orthology, which does not show that the pathway is active here.
Class: Metabolism > Lipid metabolism

Phosphatidylethanolamine (PE) biosynthesis, PA => PS => PE (module M00093, complete in this genome)
Step 1: Phosphatidate => CDP-diacylglycerol. CTP + Phosphatidate <=> Diphosphate + CDP-diacylglycerol (R01799, EC 2.7.7.41). Catalysed by phosphatidate cytidylyltransferase: G3M56_005070.
Step 2: CDP-diacylglycerol => Phosphatidylserine. CDP-diacylglycerol + L-Serine <=> CMP + Phosphatidylserine (R01800, EC 2.7.8.8). Catalysed by CDP-diacylglycerol---serine O-phosphatidyltransferase: G3M56_011020.
Step 3: Phosphatidylserine => Phosphatidylethanolamine. Phosphatidylserine <=> Phosphatidylethanolamine + CO2 (R02055, EC 4.1.1.65). Catalysed by phosphatidylserine decarboxylase: psd (G3M56_008990).

Further reactions
1,2-Diacyl-sn-glycerol => Phosphatidate. ATP + 1,2-Diacyl-sn-glycerol <=> ADP + Phosphatidate (R02240, EC 2.7.1.107). Catalysed by diacylglycerol kinase (ATP): G3M56_001345.
sn-Glycero-3-phosphocholine => sn-Glycerol 3-phosphate + Choline. sn-Glycero-3-phosphocholine + H2O <=> Choline + sn-Glycerol 3-phosphate (R01030, EC 3.1.4.46). Catalysed by glycerophosphoryl diester phosphodiesterase: G3M56_001375, G3M56_010765.
sn-Glycerol 3-phosphate <=> Glycerone phosphate. sn-Glycerol 3-phosphate + NAD+ <=> Glycerone phosphate + NADH + H+ (R00842, EC 1.1.1.94). Catalysed by glycerol-3-phosphate dehydrogenase (NAD(P)+): G3M56_012940.
1-Acyl-sn-glycerol 3-phosphate => Phosphatidate. Phosphatidate + CoA <=> 1-Acyl-sn-glycerol 3-phosphate + Acyl-CoA (R02241, EC 2.3.1.51). Catalysed by 1-acyl-sn-glycerol-3-phosphate acyltransferase: G3M56_006540.
sn-Glycerol 3-phosphate <=> Glycerone phosphate. sn-Glycerol 3-phosphate + NADP+ <=> Glycerone phosphate + NADPH + H+ (R00844, EC 1.1.1.94). Catalysed by glycerol-3-phosphate dehydrogenase (NAD(P)+): G3M56_012940.
sn-Glycerol 3-phosphate <=> Glycerone phosphate. sn-Glycerol 3-phosphate + FAD <=> Glycerone phosphate + FADH2 (R00848, EC 1.1.5.3). Catalysed by glycerol-3-phosphate dehydrogenase: G3M56_004685.
sn-Glycerol 3-phosphate => 1-Acyl-sn-glycerol 3-phosphate. Acyl phosphate + sn-Glycerol 3-phosphate <=> 1-Acyl-sn-glycerol 3-phosphate + Orthophosphate (R12241, EC 2.3.1.275). Catalysed by acyl phosphate:glycerol-3-phosphate acyltransferase: plsY (G3M56_012945).
sn-Glycero-3-phosphoethanolamine => Ethanolamine + sn-Glycerol 3-phosphate. sn-Glycero-3-phosphoethanolamine + H2O <=> Ethanolamine + sn-Glycerol 3-phosphate (R01470, EC 3.1.4.46). Catalysed by glycerophosphoryl diester phosphodiesterase: G3M56_001375, G3M56_010765.
2-Acyl-sn-glycero-3-phosphoethanolamine => Phosphatidylethanolamine. Acyl-[acyl-carrier protein] + 2-Acyl-sn-glycero-3-phosphoethanolamine <=> Acyl-carrier protein + Phosphatidylethanolamine (R04864, EC 2.3.1.40). Catalysed by acyl-[acyl-carrier-protein]-phospholipid O-acyltransferase / long-chain-fatty-acid--[acyl-carrier-protein] ligase: G3M56_000220.
CDP-diacylglycerol => Phosphatidylglycerophosphate. CDP-diacylglycerol + sn-Glycerol 3-phosphate <=> CMP + Phosphatidylglycerophosphate (R01801, EC 2.7.8.5). Catalysed by CDP-diacylglycerol---glycerol-3-phosphate 3-phosphatidyltransferase: pgsA (G3M56_013940).
CDP-diacylglycerol + Phosphatidylglycerol => Cardiolipin. Phosphatidylglycerol + CDP-diacylglycerol <=> Cardiolipin + CMP (R02030, EC 2.7.8.41). Catalysed by cardiolipin synthase (CMP-forming): G3M56_006045.
Phosphatidylglycerol => Cardiolipin. 2 Phosphatidylglycerol <=> Cardiolipin + Glycerol (R07390, EC 2.7.8.-). Catalysed by cardiolipin synthase A/B: cls (G3M56_003835), cls (G3M56_012590).
Phosphatidylglycerol => Cardiolipin. Phosphatidylglycerol + Phosphatidylethanolamine <=> Cardiolipin + Ethanolamine (R11062, EC 2.7.8.-). Catalysed by cardiolipin synthase C: G3M56_012530.

Modules complete in this genome
Phosphatidylethanolamine (PE) biosynthesis, PA => PS => PE (M00093)
